Proteasome - Anopheles coluzzii
KEGG pathway acoz03050
Organism: Anopheles coluzzii (Eukaryotes > Animals > Insects > Diptera)
Genes are placed on KEGG's reference pathway by orthology. The organism may not use every step.
Only part of this genome's gene assignments is listed here.
Class: Genetic Information Processing > Folding, sorting and degradation

The proteasome is a protein-destroying apparatus involved in many essential cellular functions, such as regulation of cell cycle, cell differentiation, signal transduction pathways, antigen processing for appropriate immune responses, stress signaling, inflammatory responses, and apoptosis. It is capable of degrading a variety of cellular proteins in a rapid and timely fashion and most substrate proteins are modified by ubiquitin before their degradation by the proteasome. The proteasome is a large protein complex consisting of a proteolytic core called the 20S particle and ancillary factors that regulate its activity in various ways. The most common form is the 26S proteasome containing one 20S core particle and two 19S regulatory particles that enable the proteasome to degrade ubiquitinated proteins by an ATP-dependent mechanism. Another form is the immunoproteasome containing two 11S regulatory particles, PA28 alpha and PA28 beta, which are induced by interferon gamma under the conditions of intensified immune response. Other regulatory particles include PA28 gamma and PA200. Although PA28 gamma also belongs to a family of activators of the 20S proteasome, it is localized within the nucleus and forms a homoheptamer. PA28 gamma has been implicated in the regulation of cell cycle progression and apoptosis. PA200 has been identified as a large nuclear protein that stimulates proteasomal hydrolysis of peptides.

Genes:
  Prosalpha6 (120954658): proteasome subunit alpha type-1 [K02725; EC 3.4.25.1]
  Prosalpha2 (120949523): proteasome subunit alpha type-2 [K02726; EC 3.4.25.1]
  Prosalpha7 (120949077): proteasome subunit alpha type-3 [K02727; EC 3.4.25.1]
  Prosalpha3 (120949642): proteasome subunit alpha type-4 [K02728; EC 3.4.25.1]
  Prosalpha5 (120958342): proteasome subunit alpha type-5 [K02729; EC 3.4.25.1]
  120949613: proteasome subunit alpha type-6-like [K02730; EC 3.4.25.1]
  Prosalpha4 (120952225): proteasome subunit alpha type-7-1 [K02731; EC 3.4.25.1]
  Prosbeta6 (120949561): proteasome subunit beta type-1 [K02732; EC 3.4.25.1]
  Prosbeta4 (120955448): proteasome subunit beta type-2 [K02734; EC 3.4.25.1]
  Prosbeta3 (120947675): proteasome subunit beta type-3 isoform X1 [K02735; EC 3.4.25.1]
  Prosbeta7 (120957869): proteasome subunit beta type-4 [K02736; EC 3.4.25.1]
  Prosbeta5 (120955946): proteasome subunit beta type-5 [K02737; EC 3.4.25.1]
  Prosbeta1 (120958644): proteasome subunit beta type-6 [K02738; EC 3.4.25.1]
  Prosbeta2 (120958376): proteasome subunit beta type-7 [K02739; EC 3.4.25.1]
  Rpn1 (120952874): 26S proteasome regulatory subunit N1 [K03028]
  Rpn10 (120953230): 26S proteasome regulatory subunit N10 [K03029]
  Rpn11 (120960226): 26S proteasome non-ATPase regulatory subunit 14 [K03030]
  Rpn12 (120961634): 26S proteasome regulatory subunit N12 [K03031]
  Rpn2 (120953036): 26S proteasome regulatory subunit N2 [K03032]
  Rpn3 (120957483): 26S proteasome regulatory subunit N3 [K03033]
  Rpn5 (120952984): 26S proteasome regulatory subunit N5 [K03035]
  Rpn6 (120947501): 26S proteasome regulatory subunit N6 [K03036]
  Rpn7 (120950037): 26S proteasome regulatory subunit N7 [K03037]
  Rpn8 (120958150): 26S proteasome regulatory subunit N8 [K03038]
  Rpn9 (120949032): 26S proteasome regulatory subunit N9 [K03039]
  Rpt1 (120958063): 26S proteasome regulatory subunit T1 [K03061]
  120948009: 26S proteasome regulatory subunit 4-like [K03062]
  120949851: 26S proteasome regulatory subunit T3 [K03063]
  Rpt4 (120952159): 26S proteasome regulatory subunit T4 [K03064]
  120954611: 26S proteasome regulatory subunit 6A-B-like [K03065]
  Rpt6 (120950516): 26S proteasome regulatory subunit T6 [K03066]
  Rpn13 (120947397): 26S proteasome regulatory subunit N13 [K06691]
  120956193: 26S proteasome regulatory subunit N4 [K06693]
  REG (120952421): proteasome activator subunit 3 (PA28 gamma) [K06698]
  120953804: proteasome activator subunit 4 [K06699]
  PI31 (120950604): proteasome inhibitor subunit 1 (PI31) [K06700]
  Sem1 (120951642): 26 proteasome complex subunit DSS1 [K10881]
  Pomp (120956370): proteasome maturation protein [K11599]
